Pyridoxine 5'-phosphate biosynthesis in Allobosea thiooxidans

Class: Cofactor biosynthesis. Proteins placed by automatic annotation (unreviewed entries).

Sub-pathway: pyridoxine 5'-phosphate from D-erythrose 4-phosphate
Step 4 of 5: 4-hydroxythreonine-4-phosphate dehydrogenase (EC 1.1.1.262). Genes: pdxA (ARD30_10430, A0A0Q3I888)
  4-(phosphooxy)-L-threonine + NAD(+) = 3-amino-2-oxopropyl phosphate + CO2 + NADH [RHEA:32275]
Step 5 of 5: pyridoxine 5'-phosphate synthase (EC 2.6.99.2). Genes: pdxJ (ARD30_00570, A0A0Q3IBU9)
  3-amino-2-oxopropyl phosphate + 1-deoxy-D-xylulose 5-phosphate = pyridoxine 5'-phosphate + phosphate + 2 H2O + H(+) [RHEA:15265]
